Organism: Spirodela polyrhiza
Source: MapMan bin assignment (MapMan store resource 545)

Genes assigned to this bin (1):
- spipo8g0070400

MapMan bin: RNA biosynthesis > organelle machinery > RNA polymerase activities > plastid-encoded RNA polymerase (PEP) complex > essential co-factor components > component PAP10/TrxZ
Identifier: 15.6.1.2.2.10
Parent bin: RNA biosynthesis > organelle machinery > RNA polymerase activities > plastid-encoded RNA polymerase (PEP) complex > essential co-factor components
